Microcystis aeruginosa NIES-87
==============================

Carbohydrate-active enzymes of this genome, by CAZy family (locus or protein name [GenBank protein]).
Taxonomy ID: 449440
Lineage: cellular organisms; Bacteria; Bacillati; Cyanobacteriota/Melainabacteria group; Cyanobacteriota; Cyanophyceae; Oscillatoriophycideae; Chroococcales; Microcystaceae; Microcystis; Microcystis aeruginosa
Glycoside Hydrolases (GH) in 21 proteins; GlycosylTransferases (GT) in 80 proteins; Polysaccharide Lyases (PL) in 1 proteins; Carbohydrate Esterases (CE) in 2 proteins; Carbohydrate-Binding Modules (CBM) in 6 proteins

GH3
  MICAER87_26080 [BGG32615.1]
GH13
  MICAER87_22050 [BGG32212.1]
GH19
  MICAER87_37950 [BGG33802.1]
GH23
  MICAER87_35720 [BGG33579.1]
  MICAER87_26610 [BGG32668.1]
GH31
  MICAER87_07900 [BGG30797.1]
GH38
  MICAER87_14550 [BGG31462.1]
GH57
  MICAER87_39900 [BGG33997.1]
  MICAER87_39370 [BGG33944.1]
  MICAER87_39430 [BGG33950.1]
GH75
  MICAER87_15030 [BGG31510.1]
GH77
  MICAER87_09730 (MalQ) [BGG30980.1]
GH88
  MICAER87_31280 [BGG33135.1]
GH102
  MICAER87_38140 [BGG33821.1]
GH116
  MICAER87_22150 [BGG32222.1]
GH133
  MICAER87_06660 [BGG30673.1]
GHnc
  MICAER87_42630 [BGG34270.1]
  MICAER87_07810 [BGG30788.1]
GT1
  MICAER87_38250 [BGG33832.1]
GT2
  MICAER87_43110 [BGG34318.1]
  MICAER87_36110 [BGG33618.1]
  MICAER87_22570 [BGG32264.1]
  MICAER87_22540 [BGG32261.1]
  MICAER87_32590 [BGG33266.1]
  MICAER87_19580 [BGG31965.1]
  MICAER87_12010 [BGG31208.1]
  MICAER87_39460 [BGG33953.1]
  MICAER87_16810 [BGG31688.1]
  MICAER87_39080 [BGG33915.1]
  MICAER87_24890 [BGG32496.1]
  MICAER87_08930 [BGG30900.1]
  MICAER87_38660 [BGG33873.1]
  MICAER87_22920 [BGG32299.1]
  MICAER87_41880 [BGG34195.1]
  MICAER87_04290 [BGG30436.1]
  MICAER87_20480 [BGG32055.1]
  MICAER87_38700 [BGG33877.1]
  MICAER87_12840 (fragment) [BGG31291.1]
  MICAER87_05790 (AglG) [BGG30586.1]
  MICAER87_04320 [BGG30439.1]
  MICAER87_32190 [BGG33226.1]
  MICAER87_19350 [BGG31942.1]
  MICAER87_26700 [BGG32677.1]
  MICAER87_41920 [BGG34199.1]
GT2+GTnc
  MICAER87_21150 [BGG32122.1]
GT4
  MICAER87_39120 [BGG33919.1]
  MICAER87_28870 [BGG32894.1]
  MICAER87_15640 [BGG31571.1]
  MICAER87_41890 [BGG34196.1]
  MICAER87_00560 [BGG30063.1]
  MICAER87_28650 [BGG32872.1]
  MICAER87_00780 [BGG30085.1]
  MICAER87_22580 [BGG32265.1]
  MICAER87_05400 [BGG30547.1]
  MICAER87_32820 [BGG33289.1]
  MICAER87_38670 [BGG33874.1]
  MICAER87_21900 [BGG32197.1]
  MICAER87_14490 [BGG31456.1]
  MICAER87_25070 [BGG32514.1]
  MICAER87_15700 [BGG31577.1]
  MICAER87_44760 [BGG34483.1]
  MICAER87_25160 [BGG32523.1]
  MICAER87_05390 [BGG30546.1]
  MICAER87_25150 [BGG32522.1]
  MICAER87_30370 [BGG33044.1]
  MICAER87_12590 [BGG31266.1]
  MICAER87_28410 [BGG32848.1]
  MICAER87_44750 [BGG34482.1]
GT5
  MICAER87_16730 (Glga_2) [BGG31680.1]
  MICAER87_12160 (Glga_1) [BGG31223.1]
GT9
  MICAER87_38580 [BGG33865.1]
  MICAER87_31650 [BGG33172.1]
GT19
  MICAER87_02600 (LpxB) [BGG30267.1]
GT26
  MICAER87_05450 [BGG30552.1]
GT28
  MICAER87_27470 (MurG) [BGG32754.1]
GT35
  MICAER87_40720 [BGG34079.1]
  MICAER87_36180 [BGG33625.1]
GT39
  MICAER87_05540 [BGG30561.1]
GT41
  MICAER87_11140 [BGG31121.1]
  MICAER87_09200 (fragment) [BGG30927.1]
  MICAER87_06990 [BGG30706.1]
  MICAER87_21670 [BGG32174.1]
  MICAER87_11150 [BGG31122.1]
  MICAER87_09190 (fragment) [BGG30926.1]
GT51
  MICAER87_39180 [BGG33925.1]
  MICAER87_02520 [BGG30259.1]
  MICAER87_04410 [BGG30448.1]
GT119
  MICAER87_04940 [BGG30501.1]
  MICAER87_05360 (RodA) [BGG30543.1]
GT121
  MICAER87_15070 [BGG31514.1]
GTnc
  MICAER87_28040 [BGG32811.1]
  MICAER87_17510 [BGG31758.1]
  MICAER87_25050 [BGG32512.1]
  MICAER87_12490 [BGG31256.1]
  MICAER87_38540 [BGG33861.1]
GTnc+GT4
  MICAER87_21330 [BGG32140.1]
PL11
  MICAER87_21680 [BGG32175.1]
CE9
  MICAER87_37130 (NagA) [BGG33720.1]
CE11
  MICAER87_00140 (LpxC) [BGG30021.1]
CBM48+GH13
  MICAER87_09660 (GlgB) [BGG30973.1]
  MICAER87_25850 (Glgx_2) [BGG32592.1]
  MICAER87_21440 (Glgx_1) [BGG32151.1]
CBM50
  MICAER87_32340 [BGG33241.1]
  MICAER87_22470 [BGG32254.1]
CBM50+CBM50
  MICAER87_09120 [BGG30919.1]